Protein modification > phosphorylation > atypical protein kinase (ABC1)
Triticum aestivum, MapMan bin assignment (PLAZA 5.0)

Identifier: 18.4.22
Parent bin: Protein modification > phosphorylation

Genes assigned to this bin (48):
- LOC123132189 (protein ABC transporter 1, mitochondrial)
- LOC123054988 (uncharacterized aarF domain-containing protein kinase At1g71810, chloroplastic)
- LOC123151814 (uncharacterized aarF domain-containing protein kinase At5g05200, chloroplastic)
- LOC123156253 (uncharacterized LOC123156253)
- LOC123103359 (protein ACTIVITY OF BC1 COMPLEX KINASE 7, chloroplastic)
- LOC123148642 (uncharacterized LOC123148642)
- LOC123069221 (aarF domain-containing protein kinase 1)
- LOC123096362 (protein ACTIVITY OF BC1 COMPLEX KINASE 1, chloroplastic)
- LOC123165622 (uncharacterized protein slr1919)
- LOC123060663 (aarF domain-containing protein kinase 1)
- LOC123111556 (protein ACTIVITY OF BC1 COMPLEX KINASE 7, chloroplastic)
- LOC123164690 (uncharacterized aarF domain-containing protein kinase At5g05200, chloroplastic)
- LOC123136572 (protein ACTIVITY OF BC1 COMPLEX KINASE 7, chloroplastic-like)
- LOC123136220 (protein ABC transporter 1, mitochondrial)
- LOC123143726 (protein ABC transporter 1, mitochondrial)
- LOC123188275 (probable serine/threonine-protein kinase abkC)
- LOC123044557 (probable serine/threonine-protein kinase abkC)
- LOC123095785 (putative ABC1 protein At2g40090)
- LOC123142739 (uncharacterized LOC123142739)
- LOC123150472 (uncharacterized protein slr1919)
- LOC123077742 (aarF domain-containing protein kinase 1)
- LOC123088046 (uncharacterized protein slr1919)
- LOC123052385 (probable serine/threonine-protein kinase abkC)
- LOC101669853 (protein ACTIVITY OF BC1 COMPLEX KINASE 7, chloroplastic)
- LOC123190674 (probable serine/threonine-protein kinase abkC)
- LOC123046998 (probable serine/threonine-protein kinase abkC)
- LOC100682518 (uncharacterized protein slr0889)
- LOC123118002 (protein ACTIVITY OF BC1 COMPLEX KINASE 3, chloroplastic)
- LOC123043508 (protein ACTIVITY OF BC1 COMPLEX KINASE 3, chloroplastic)
- LOC123047181 (uncharacterized aarF domain-containing protein kinase At1g71810, chloroplastic)
- LOC123137115 (protein ACTIVITY OF BC1 COMPLEX KINASE 8, chloroplastic)
- LOC123127534 (protein ACTIVITY OF BC1 COMPLEX KINASE 8, chloroplastic)
- LOC123164548 (uncharacterized LOC123164548)
- LOC123144619 (protein ACTIVITY OF BC1 COMPLEX KINASE 8, chloroplastic)
- LOC123054831 (probable serine/threonine-protein kinase abkC)
- LOC123062813 (uncharacterized protein slr0889)
- LOC123091394 (protein ACTIVITY OF BC1 COMPLEX KINASE 1, chloroplastic)
- LOC123090772 (putative ABC1 protein At2g40090)
- LOC123139407 (uncharacterized protein sll0005)
- LOC123146142 (uncharacterized protein sll0005)
- LOC123086550 (protein ACTIVITY OF BC1 COMPLEX KINASE 1, chloroplastic)
- LOC123156452 (uncharacterized aarF domain-containing protein kinase At5g05200, chloroplastic)
- LOC123139848 (uncharacterized protein sll0005)
- LOC123071657 (uncharacterized protein slr0889)
- LOC123128875 (protein ACTIVITY OF BC1 COMPLEX KINASE 3, chloroplastic)
- LOC123128972 (uncharacterized protein sll0005)
- LOC123087186 (putative ABC1 protein At2g40090)
- LOC123190839 (uncharacterized aarF domain-containing protein kinase At1g71810, chloroplastic)
